Glycerolipid metabolism in Drosophila kikkawai

Class: Lipid metabolism. Proteins placed by automatic annotation (unreviewed entries).

Member: diacylglycerol kinase (ATP) (EC 2.7.1.107); acylglycerol kinase (EC 2.7.1.94); ceramide kinase (EC 2.7.1.138). Genes: Mulk (A0A6P4IUI4)
  a 1,2-diacyl-sn-glycerol + ATP = a 1,2-diacyl-sn-glycero-3-phosphate + ADP + H(+) [RHEA:10272]
  1,2-di-(9Z-octadecenoyl)-sn-glycerol + ATP = 1,2-di-(9Z-octadecenoyl)-sn-glycero-3-phosphate + ADP + H(+) [RHEA:40327]
  a 1-acyl-sn-glycerol + ATP = a 1-acyl-sn-glycero-3-phosphate + ADP + H(+) [RHEA:33747]
  1-(5Z,8Z,11Z,14Z-eicosatetraenoyl)-sn-glycerol + ATP = 1-(5Z,8Z,11Z,14Z-eicosatetraenoyl)-sn-glycero-3-phosphate + ADP + H(+) [RHEA:43328]
  a monoacylglycerol + ATP = a monoacyl-sn-glycero-3-phosphate + ADP + H(+) [RHEA:19293]
  a 2-acylglycerol + ATP = a 2-acyl-sn-glycerol 3-phosphate + ADP + H(+) [RHEA:39847]
  an N-acylsphing-4-enine + ATP = an N-acylsphing-4-enine 1-phosphate + ADP + H(+) [RHEA:17929]
  1-hexadecanoyl-sn-glycerol + ATP = 1-hexadecanoyl-sn-glycero-3-phosphate + ADP + H(+) [RHEA:43308]
  N-(hexanoyl)sphing-4-enine + ATP = N-hexanoylsphing-4-enine 1-phosphate + ADP + H(+) [RHEA:43312]
  2-(5Z,8Z,11Z,14Z-eicosatetraenoyl)-glycerol + ATP = 2-(5Z,8Z,11Z,14Z-eicosatetraenoyl)-sn-glycero-3-phosphate + ADP + H(+) [RHEA:43316]
  1-(9Z-octadecenoyl)-sn-glycerol + ATP = 1-(9Z-octadecenoyl)-sn-glycero-3-phosphate + ADP + H(+) [RHEA:41079]
Member: retinol O-fatty-acyltransferase (EC 2.3.1.76); diacylglycerol O-acyltransferase (EC 2.3.1.20). Genes: mdy (A0A6P4ITK1)
  1-O-(9Z-octadecyl)-3-(9Z-octadecenoyl)-glycerol + (9Z)-octadecenoyl-CoA = 1-O-(9Z-octadecenyl)-2,3-di-(9Z-octadecenoyl)glycerol + CoA [RHEA:55344]
  hexadecane-1,2-diol + hexadecanoyl-CoA = 2-hydroxyhexadecyl hexadecanoate + CoA [RHEA:38171]
  1,3-di-(9Z-octadecenoyl)-glycerol + (9Z)-octadecenoyl-CoA = 1,2,3-tri-(9Z-octadecenoyl)-glycerol + CoA [RHEA:38435]
  2,3-di-(9Z)-octadecenoyl-sn-glycerol + (9Z)-octadecenoyl-CoA = 1,2,3-tri-(9Z-octadecenoyl)-glycerol + CoA [RHEA:38439]
  all-trans-retinol + hexadecanoyl-CoA = all-trans-retinyl hexadecanoate + CoA [RHEA:38175]
  1,2-di-(9Z-octadecenoyl)-sn-glycerol + hexadecanoyl-CoA = 1,2-di-(9Z)-octadecenoyl-3-hexadecanoyl-sn-glycerol + CoA [RHEA:38163]
  1-O-(9Z-octadecenyl)-glycerol + (9Z)-octadecenoyl-CoA = 1-O-(9Z-octadecyl)-3-(9Z-octadecenoyl)-glycerol + CoA [RHEA:55340]
  all-trans-retinol + an acyl-CoA = an all-trans-retinyl ester + CoA [RHEA:11488]
  1,2-di-(9Z-octadecenoyl)-glycerol + (9Z)-octadecenoate + H(+) = 1,2,3-tri-(9Z-octadecenoyl)-glycerol + H2O [RHEA:38379]
  hexadecane-1,2-diol + 2 hexadecanoyl-CoA = 1,2-O,O-dihexadecanoyl-1,2-hexadecanediol + 2 CoA [RHEA:38211]
  13-cis-retinol + hexadecanoyl-CoA = 13-cis-retinyl hexadecanoate + CoA [RHEA:55296]
  an acyl-CoA + a 1,2-diacyl-sn-glycerol = a triacyl-sn-glycerol + CoA [RHEA:10868]
  2-(9Z-octadecenoyl)-glycerol + (9Z)-octadecenoyl-CoA = 1,2-di-(9Z-octadecenoyl)-sn-glycerol + CoA [RHEA:37911]
  1-(9Z-octadecenoyl)-glycerol + (9Z)-octadecenoyl-CoA = 1,2-di-(9Z-octadecenoyl)-glycerol + CoA [RHEA:37915]
  hexadecan-1-ol + hexadecanoyl-CoA = hexadecyl hexadecanoate + CoA [RHEA:38167]
  2-(9Z-octadecenoyl)-glycerol + hexadecanoyl-CoA = 1-hexadecanoyl-2-(9Z-octadecenoyl)-sn-glycerol + CoA [RHEA:38071]
  1,2-di-(9Z-octadecenoyl)-sn-glycerol + (9Z)-octadecenoyl-CoA = 1,2,3-tri-(9Z-octadecenoyl)-glycerol + CoA [RHEA:38219]
  1-octadecanoyl-2-(5Z,8Z,11Z,14Z-eicosatetraenoyl)-sn-glycerol + (9Z)-octadecenoyl-CoA = 1-octadecanoyl-2-(5Z,8Z,11Z,14Z)-eicosatetraenoyl-3-(9Z)-octadecenoyl-sn-glycerol + CoA [RHEA:38307]
